Lysine biosynthesis in Novosphingobium sp. PP1Y
Subsystem of Path2Models BMID000000140260, a genome-scale metabolic model of Novosphingobium sp. PP1Y. It holds 16 reactions and 35 genes.
The model assigns no subsystems; reactions are grouped by the KEGG pathway of their KEGG reaction, so a group may be only a fragment of its pathway. Arrows are two-way because the pipeline did not curate directions.

1. ATP:L-aspartate 4-phosphotransferase (MNXR861_i), EC 2.7.2.4
   ATP + L-aspartate(1-) ⇌ 4-phosphonato-L-aspartic acid(2-) + ADP  (intracellular)
   Genes: PP1Y_AT33610 or PP1Y_AT4619 or MetaCyc_GJD2_448_MONOMER or MetaCyc_GJD2_3168_MONOMER

2. L-Aspartate-4-semialdehyde:NADP+ oxidoreductase (phosphorylating) (MNXR832_i), EC 1.2.1.11
   H(+) + 4-phosphonato-L-aspartic acid(2-) + NADPH ⇌ L-aspartate 4-semialdehyde + NADP(+) + phosphate  (intracellular)
   Genes: PP1Y_AT21114 or MetaCyc_GJD2_2041_MONOMER

3. L-Homoserine:NAD+ oxidoreductase (MNXR3044_i), EC 1.1.1.3
   H(+) + NADH(2-) + L-aspartate 4-semialdehyde ⇌ L-homoserine zwitterion + NAD(+)  (intracellular)
   Genes: PP1Y_AT35890

4. L-homoserine:NADP+ oxidoreductase (MNXR3045_i), EC 1.1.1.3
   H(+) + L-aspartate 4-semialdehyde + NADPH ⇌ L-homoserine zwitterion + NADP(+)  (intracellular)
   Genes: PP1Y_AT35890 or MetaCyc_GJD2_3398_MONOMER

5. 2,3,4,5-Tetrahydrodipicolinate:NADP+ oxidoreductase (MNXR1556_i), EC 1.3.1.26
   H(+) + NADPH + (S)-2,3-dihydrodipicolinate ⇌ (S)-2,3,4,5-tetrahydrodipicolinate(2-) + NADP(+)  (intracellular)
   Genes: PP1Y_AT33899

6. 2,3,4,5-Tetrahydrodipicolinate:NAD+ oxidoreductase (MNXR15595_i), EC 1.3.1.26
   H(+) + NADH(2-) + (S)-2,3-dihydrodipicolinate ⇌ (S)-2,3,4,5-tetrahydrodipicolinate(2-) + NAD(+)  (intracellular)
   Genes: PP1Y_AT33899

7. Succinyl-CoA:2,3,4,5-tetrahydropyridine-2,6-dicarboxylate N-succinyltransferase (MNXR5036_i), EC 2.3.1.117
   H2O + (S)-2,3,4,5-tetrahydrodipicolinate(2-) + succinyl-CoA(5-) ⇌ CoA + L-2-succinylamino-6-oxoheptanedioate(3-)  (intracellular)
   Genes: PP1Y_AT8490

8. N-Succinyl-L-2,6-diaminoheptanedioate:2-oxoglutarate amino-transferase (MNXR32377_i), EC 2.6.1.17
   L-2-succinylamino-6-oxoheptanedioate(3-) + L-glutamate ⇌ N-(3-carboxylatopropionyl)-LL-2,6-diaminopimelate(2-) + 2-oxoglutarate  (intracellular)
   Genes: PP1Y_AT35701 or MetaCyc_GJD2_3378_MONOMER

9. N-Succinyl-LL-2,6-diaminoheptanedioate amidohydrolase (MNXR4792_i), EC 3.5.1.18
   succinate(2-) + (2S,6S)-2,6-diaminopimelic acid dizwitterion ⇌ N-(3-carboxylatopropionyl)-LL-2,6-diaminopimelate(2-) + H2O  (intracellular)
   Genes: PP1Y_AT33926 or MetaCyc_GJD2_3202_MONOMER

10. R04336 (MNXR15641_i), EC 3.5.99.-
   H(+) + H2O + (S)-2,3,4,5-tetrahydrodipicolinate(2-) ⇌ (S)-2-amino-6-oxopimelate  (intracellular)

11. L-aspartate-4-semialdehyde hydro-lyase [adding pyruvate and cyclizing; (2S,4S)-4-hydroxy-2,3,4,5-tetrahydrodipicolinate-forming] (MNXR61396_i), EC 4.3.3.-, 4.3.3.7
   pyruvate + L-aspartate 4-semialdehyde ⇌ H(+) + H2O + (4S)-4-hydroxy-2,3,4,5-tetrahydro-(2S)-dipicolinate  (intracellular)
   Genes: PP1Y_AT30905 or PP1Y_AT31122 or MetaCyc_GJD2_1515_MONOMER or MetaCyc_GJD2_1533_MONOMER or MetaCyc_GJD2_2928_MONOMER or MetaCyc_GJD2_2945_MONOMER or MetaCyc_GJD2_2962_MONOMER

12. UDP-N-acetylmuramoyl-L-alanyl-D-glutamyl-meso-2,6-diaminoheptanedioate:D-alanyl-D-alanine ligase(ADP-forming) (MNXR5251_i), EC 6.3.2.10, 6.3.2.15
   H(+) + UDP-N-acetylmuramoyl-L-alanyl-D-glutamyl-6-carboxy-L-lysyl-D-alanyl-D-alanine + ADP + phosphate ⇌ UDP-N-acetylmuramoyl-L-alanyl-D-gamma-glutamyl-meso-2,6-diaminoheptanedioate(4-) + ATP + D-alanyl-D-alanine  (intracellular)
   Genes: PP1Y_AT7409 or MetaCyc_GJD2_712_MONOMER

13. UDP-N-acetylmuramoyl-L-alanyl-D-glutamate:(L)-meso-2,6-diaminoheptanedioate gamma-ligase (ADP-forming) (MNXR5186_i), EC 6.3.2.13
   H(+) + UDP-N-acetylmuramoyl-L-alanyl-D-gamma-glutamyl-meso-2,6-diaminoheptanedioate(4-) + ADP + phosphate ⇌ ATP + meso-2,6-diaminopimelic acid dizwitterion + UDP-N-acetylmuramoyl-L-alanyl-D-glutamate(4-)  (intracellular)
   Genes: PP1Y_AT7398 or MetaCyc_GJD2_711_MONOMER

14. LL-2,6-Diaminoheptanedioate 2-epimerase (MNXR1432_i), EC 5.1.1.7
   (2S,6S)-2,6-diaminopimelic acid dizwitterion ⇌ meso-2,6-diaminopimelic acid dizwitterion  (intracellular)
   Genes: PP1Y_AT14333 or MetaCyc_GJD2_1379_MONOMER

15. meso-2,6-diaminoheptanedioate carboxy-lyase (L-lysine-forming) (MNXR1430_i), EC 4.1.1.20
   H(+) + meso-2,6-diaminopimelic acid dizwitterion ⇌ CO(2) + L-lysinium(1+)  (intracellular)
   Genes: PP1Y_AT19749 or PP1Y_AT21557 or PP1Y_AT4660 or MetaCyc_GJD2_2838_MONOMER or MetaCyc_GJD2_453_MONOMER or MetaCyc_GJD2_1908_MONOMER or MetaCyc_GJD2_2082_MONOMER

16. 2-Hydroxybutane-1,2,4-tricarboxylate hydro-lyase (MNXR3441_i), EC 4.2.1.114, 4.2.1.36, 4.2.1.79
   H2O + but-1-ene-1,2,4-tricarboxylate ⇌ (2R)-homocitrate  (intracellular)
   Genes: PP1Y_AT35121

Genes: PP1Y_AT33610, PP1Y_AT4619, MetaCyc_GJD2_448_MONOMER, MetaCyc_GJD2_3168_MONOMER, PP1Y_AT21114, MetaCyc_GJD2_2041_MONOMER, PP1Y_AT35890, MetaCyc_GJD2_3398_MONOMER, PP1Y_AT7409, MetaCyc_GJD2_712_MONOMER, PP1Y_AT30905, PP1Y_AT31122, MetaCyc_GJD2_1515_MONOMER, MetaCyc_GJD2_1533_MONOMER, MetaCyc_GJD2_2928_MONOMER, MetaCyc_GJD2_2945_MONOMER, MetaCyc_GJD2_2962_MONOMER, PP1Y_AT33899, PP1Y_AT8490, PP1Y_AT35701, MetaCyc_GJD2_3378_MONOMER, PP1Y_AT33926, MetaCyc_GJD2_3202_MONOMER, PP1Y_AT14333, MetaCyc_GJD2_1379_MONOMER, PP1Y_AT19749, PP1Y_AT21557, PP1Y_AT4660, MetaCyc_GJD2_2838_MONOMER, MetaCyc_GJD2_453_MONOMER, MetaCyc_GJD2_1908_MONOMER, MetaCyc_GJD2_2082_MONOMER, PP1Y_AT7398, MetaCyc_GJD2_711_MONOMER, PP1Y_AT35121